# Fatty Acid Oxidation (Hexanoate) (SMP0121348, PW122656)

Organism: Pseudomonas aeruginosa
Category: Metabolite Pathway / Metabolic
Propagated by homology from SMP0001035

## Summary
Fatty acid oxidation is also known as beta-oxidation. Fatty acids are an important energy source because they are anhydrous and can be reduced. Fatty acids are good sources of energy as they yield more energy than carbohydrates. The fatty acid oxidation pathway degrades fatty acids into acetyl-CoA under anaerobic and aerobic conditions. Enzymes of this pathway can process short and long chain fatty acids. The first step in the pathway is the conversion of acyl-CoA to enoyl-CoA. The pathway continues in a cycle, each turn removing two carbon atoms from the input acyl-CoA to produce acetyl-CoA. Each turn also produces NADH.

## Reactions
1. Coenzyme A + Caproic acid + Adenosine triphosphate => Adenosine monophosphate + Hexanoyl-CoA
2. an oxidized electron-transfer flavoprotein + Hydrogen Ion + Hexanoyl-CoA => Reduced electron-transfer flavoprotein + (2E)-Hexenoyl-CoA; spontaneous
3. (2E)-Hexenoyl-CoA => Water + 3-Hydroxyhexanoyl-CoA; EC 4.2.1.17
4. NAD + 3-Hydroxyhexanoyl-CoA => NADH + Hydrogen Ion + 3-Oxohexanoyl-CoA
5. Coenzyme A + 3-Oxohexanoyl-CoA => Acetyl-CoA + Butyryl-CoA; enzyme: acetyl-CoA C-acyltransferase (fadA)
6. 3-Hydroxyhexanoyl-CoA => (2E)-Hexenoyl-CoA; enzyme: FadJ component of anaerobic fatty acid oxidation complex (fadB); EC 4.2.1.17
7. 3-Hydroxyhexanoyl-CoA => (2E)-Hexenoyl-CoA; enzyme: Fatty acid oxidation complex subunit alpha (fadB); EC 4.2.1.17

## Linked pathways
Fatty Acid Oxidation (Butanoate) (SMP0001033) via Butyryl-CoA

## Proteins
Fatty acid oxidation complex subunit alpha (fadB, A6V382); 3-ketoacyl-CoA thiolase (fadA, A6V383)

## Metabolites
(2E)-Hexenoyl-CoA; 3-Hydroxyhexanoyl-CoA; 3-Oxohexanoyl-CoA; Acetyl-CoA; Adenosine monophosphate; Adenosine triphosphate; Butyryl-CoA; Caproic acid; Coenzyme A; Hexanoyl-CoA; Hydrogen Ion; NAD; NADH; Reduced electron-transfer flavoprotein; Water; an oxidized electron-transfer flavoprotein

## References
PMID 10984043, PMID 17038190